Organism: Saccharophagus degradans 2-40, genome GCF_000013665.1 (Gammaproteobacteria); 14 of 16 orthologous groups of one pathway present.

- GltA, Citrate synthase (COG0372; EC 2.3.3.16): SDE_RS11075 (WP_041325673.1, 437 aa)
- AcnA, Aconitase A (COG1048; EC 4.2.1.3): SDE_RS10460 (WP_011468469.1, 937 aa)
- AcnB, Aconitase B (COG1049; EC 4.2.1.3): SDE_RS09945 (WP_011468371.1, 874 aa)
- IcdM, Isocitrate dehydrogenase (COG2838; EC 1.1.1.42): SDE_RS08810 (WP_011468164.1, 742 aa)
- LeuB, Isocitrate dehydrogenase (COG0473; EC 1.1.1.42): SDE_RS10940 (WP_011468562.1, 357 aa)
- SucA, 2-oxoglutarate dehydrogenase complex, dehydrogenase (E1) component (COG0567; EC 1.2.4.2): SDE_RS11050 (WP_041324605.1, 945 aa)
- SucD, Succinyl-CoA synthetase, alpha subunit (COG0074; EC 6.2.1.5): SDE_RS11030 (WP_011468580.1, 290 aa)
- SucC, Succinyl-CoA synthetase, beta subunit (COG0045; EC 6.2.1.5): SDE_RS11035 (WP_011468581.1, 388 aa)
- SdhA, Succinate dehydrogenase, flavoprotein subunit (COG1053; EC 1.3.5.1): SDE_RS11060 (WP_011468586.1, 590 aa)
- SdhB/FrdB, Succinate dehydrogenase, Fe-S protein subunit (COG0479; EC 1.3.5.1): SDE_RS11055 (WP_011468585.1, 234 aa)
- TtdA, Fumarate hydratase class I, N-terminal domain (COG1951; EC 4.2.1.2): SDE_RS04675 (WP_011467371.1, 506 aa)
- FumA, Fumarate hydratase class I, C-terminal domain (COG1838; EC 4.2.1.2): SDE_RS04675 (WP_011467371.1, 506 aa)
- FumC, Fumarase hydratase, class II (COG0114; EC 4.2.1.2): SDE_RS10465 (WP_011468470.1, 460 aa)
- Mdh, Malate dehydrogenase (COG0039; EC 1.1.1.37): SDE_RS08685 (WP_011468139.1, 327 aa)
Not found in this genome: Icd (COG0538), AllD (COG2055)

Pathway or system: TCA cycle.
